L-asparagine biosynthesis II

Organism: Citrus sinensis
Source: SweetorangeCyc enzyme list, placed on PMN pathways by enzyme name (computationally predicted pathway/genome database)

Reaction steps:
1. ATP + L-aspartate + ammonium => diphosphate + AMP + L-asparagine + H+ (EC 6.3.1.1; ASNSYNA-RXN)
   enzyme: asparagine synthetase, encoded by ORANGE1.1G046287M.G, ORANGE1.1G012773M.G, ORANGE1.1G037758M.G, ORANGE1.1G007799M.G, ORANGE1.1G015804M.G

Genes (5): ORANGE1.1G046287M.G, ORANGE1.1G012773M.G, ORANGE1.1G037758M.G, ORANGE1.1G007799M.G, ORANGE1.1G015804M.G

Identifier: ASPARAGINESYN-PWY
Synonyms: L-asparagine - L-aspartate pathway
Pathway class: L-asparagine Biosynthesis
Part of: superpathway of L-asparagine biosynthesis
Evidence in the reference record: experimental
